Purine and Pyrimidine Biosynthesis in Sphingopyxis macrogoltabida 203
Subsystem of EMBL GEMs Sphingopyxis macrogoltabida 203, a genome-scale metabolic model of Sphingopyxis macrogoltabida 203. It holds 21 reactions and 20 genes.
The model file names no subsystems; reactions are grouped by the subsystem or pathway that their identifiers have in BiGG, VMH, KEGG or MetaCyc, so a group may be only a fragment of its pathway.

1. Adenylosuccinate synthase, EC 6.3.4.4
   L-Aspartate + GTP + IMP → N6-(1,2-Dicarboxyethyl)-AMP + GDP + 2 H+ + Phosphate  (cytosol)
   Genes: WP_054732920.1

2. Adenylsuccinate lyase, EC 4.3.2.2
   N6-(1,2-Dicarboxyethyl)-AMP ⇌ AMP + Fumarate  (cytosol)
   Genes: WP_054727102.1

3. Adenylosuccinate lyase, EC 4.3.2.2
   (S)-2-[5-Amino-1-(5-phospho-D-ribosyl)imidazole-4-carboxamido]succinate ⇌ 5-Amino-1-(5-Phospho-D-ribosyl)imidazole-4-carboxamide + Fumarate  (cytosol)
   Genes: WP_054727102.1

4. Phosphoribosylaminoimidazolecarboxamide formyltransferase, EC 2.1.2.3
   10-Formyltetrahydrofolate + 5-Amino-1-(5-Phospho-D-ribosyl)imidazole-4-carboxamide ⇌ 5-Formamido-1-(5-phospho-D-ribosyl)imidazole-4-carboxamide + 5,6,7,8-Tetrahydrofolate  (cytosol)
   Genes: WP_054723938.1

5. IMP cyclohydrolase, EC 3.5.4.10
   H2O + IMP ⇌ 5-Formamido-1-(5-phospho-D-ribosyl)imidazole-4-carboxamide  (cytosol)
   Genes: WP_054723938.1

6. Phosphoribosylglycinamide formyltransferase, EC 2.1.2.2
   10-Formyltetrahydrofolate + N1-(5-Phospho-D-ribosyl)glycinamide ⇌ N2-Formyl-N1-(5-phospho-D-ribosyl)glycinamide + H+ + 5,6,7,8-Tetrahydrofolate  (cytosol)
   Genes: WP_054728527.1 or WP_054732923.1

7. Phosphoribosylformylglycinamidine synthase, EC 6.3.5.3
   ATP + N2-Formyl-N1-(5-phospho-D-ribosyl)glycinamide + L-Glutamine + H2O → ADP + 2-(Formamido)-N1-(5-phospho-D-ribosyl)acetamidine + L-Glutamate + H+ + Phosphate  (cytosol)
   Genes: WP_054724320.1

8. Phosphoribosylaminoimidazole synthase, EC 6.3.3.1
   ATP + 2-(Formamido)-N1-(5-phospho-D-ribosyl)acetamidine → ADP + 5-amino-1-(5-phospho-D-ribosyl)imidazole + 2 H+ + Phosphate  (cytosol)
   Genes: WP_054728522.1

9. Aspartate carbamoyltransferase, EC 2.1.3.2
   L-Aspartate + Carbamoyl phosphate → N-Carbamoyl-L-aspartate + H+ + Phosphate  (cytosol)
   Genes: WP_054729932.1

10. Dihydroorotase, EC 3.5.2.3
   (S)-Dihydroorotate + H2O ⇌ N-Carbamoyl-L-aspartate + H+  (cytosol)
   Genes: WP_054725124.1 or WP_054729388.1 or WP_054729934.1

11. CTP synthase (glutamine), EC 6.3.4.2
   ATP + L-Glutamine + H2O + UTP → ADP + CTP + L-Glutamate + 2 H+ + Phosphate  (cytosol)
   Genes: WP_054726578.1

12. Dihydoorotic acid dehydrogenase (quinone8)
   (S)-Dihydroorotate + Ubiquinone-8 → Orotate + Ubiquinol-8  (cytosol)

13. Orotate phosphoribosyltransferase, EC 2.4.2.10
   Orotidine 5'-phosphate + Diphosphate ⇌ Orotate + 5-Phospho-alpha-D-ribose 1-diphosphate  (cytosol)
   Genes: WP_054729343.1

14. Glutamine phosphoribosyldiphosphate amidotransferase, EC 2.4.2.14
   L-Glutamine + H2O + 5-Phospho-alpha-D-ribose 1-diphosphate → L-Glutamate + Diphosphate + 5-Phospho-beta-D-ribosylamine  (cytosol)
   Genes: WP_054727018.1

15. Phosphoribosylglycinamide synthase, EC 6.3.4.13
   ATP + Glycine + 5-Phospho-beta-D-ribosylamine ⇌ ADP + N1-(5-Phospho-D-ribosyl)glycinamide + H+ + Phosphate  (cytosol)
   Genes: WP_054728522.1 or WP_054731913.1

16. GAR transformylase-T, EC 2.1.2.-
   ATP + Formate + N1-(5-Phospho-D-ribosyl)glycinamide → ADP + N2-Formyl-N1-(5-phospho-D-ribosyl)glycinamide + H+ + Phosphate  (cytosol)
   Genes: WP_054732923.1

17. IMP dehydrogenase, EC 1.1.1.205
   H2O + IMP + NAD+ → H+ + NADH + Xanthosine 5'-phosphate  (cytosol)
   Genes: WP_054728555.1

18. GMP synthase, EC 6.3.5.2
   ATP + Ammonium + Xanthosine 5'-phosphate → AMP + GMP + 2 H+ + Diphosphate  (cytosol)
   Genes: WP_054727363.1 or WP_054732929.1

19. GMP synthase, EC 6.3.5.2
   ATP + L-Glutamine + H2O + Xanthosine 5'-phosphate → AMP + L-Glutamate + GMP + 2 H+ + Diphosphate  (cytosol)
   Genes: WP_054727363.1 or WP_054732929.1

20. Orotidine-5'-phosphate decarboxylase, EC 4.1.1.23
   H+ + Orotidine 5'-phosphate → CO2 + UMP  (cytosol)
   Genes: WP_054727097.1

21. Phosphoribosylaminoimidazolesuccinocarboxamide synthase, EC 6.3.2.6
   5-amino-1-(5-phospho-D-ribosyl)imidazole-4-carboxylate + L-Aspartate + ATP → (S)-2-[5-Amino-1-(5-phospho-D-ribosyl)imidazole-4-carboxamido]succinate + ADP + H+ + Phosphate  (cytosol)
   Genes: WP_054589128.1